Lipopolysaccharide biosynthesis - Acinetobacter soli
KEGG pathway asol00540
Organism: Acinetobacter soli (Prokaryotes > Bacteria > other Gammaproteobacteria > Acinetobacter)
Projected from a reference pathway through KEGG orthologs, so not all of it need apply to this organism.
Class: Metabolism > Glycan biosynthesis and metabolism

Lipopolysaccharide (LPS) is the major component of the outer membrane of Gram-negative bacteria consisting of three domains: a hydrophobic anchor called lipid A, a non-repeating core oligosaccharide (OS) and a repetitive glycan polymer called O-antigen or O-polysaccharide (O-PS). The enzymes for the biosynthesis of lipid A are well conserved among Gram-negative bacterial species. The core OS connecting lipid A with O-antigen is divided into inner and outer parts. Five core types, K-12 and R1-R4, are identified in Escherichia coli, with the common inner part composed of Kdo (ketodeoxyoctulosonic acid) and Hep (heptose) residues and the outer part made of various sugar residues. O-antigen is the most variable part used for serotyping of pathogenic Escherichia coli, where about 170 types are known. All three domains are involved in toxicity, pathogenicity, antimicrobial resistance and other activities.

KDO2-lipid A biosynthesis, Raetz pathway, LpxL-LpxM type (module M00060, partly present)
1) UDP-N-acetyl-alpha-D-glucosamine => UDP-3-O-(3-hydroxytetradecanoyl)-N-acetylglucosamine. (3R)-3-Hydroxytetradecanoyl-[acyl-carrier protein] + UDP-N-acetyl-alpha-D-glucosamine <=> Acyl-carrier protein + UDP-3-O-(3-hydroxytetradecanoyl)-N-acetylglucosamine (R04567, EC 2.3.1.129). Catalysed by UDP-N-acetylglucosamine acyltransferase: BEN76_07035.
2) UDP-3-O-(3-hydroxytetradecanoyl)-N-acetylglucosamine => UDP-3-O-(3-hydroxytetradecanoyl)-D-glucosamine. UDP-3-O-(3-hydroxytetradecanoyl)-N-acetylglucosamine + H2O <=> UDP-3-O-(3-hydroxytetradecanoyl)-D-glucosamine + Acetate (R04587, EC 3.5.1.108). Catalysed by UDP-3-O-[3-hydroxymyristoyl] N-acetylglucosamine deacetylase: BEN76_12320.
3) UDP-3-O-(3-hydroxytetradecanoyl)-D-glucosamine => UDP-2,3-bis(3-hydroxytetradecanoyl)glucosamine. UDP-3-O-(3-hydroxytetradecanoyl)-D-glucosamine + (3R)-3-Hydroxytetradecanoyl-[acyl-carrier protein] <=> UDP-2,3-bis(3-hydroxytetradecanoyl)glucosamine + Acyl-carrier protein (R04550, EC 2.3.1.191). Catalysed by UDP-3-O-[3-hydroxymyristoyl] glucosamine N-acyltransferase: BEN76_07045.
4) UDP-2,3-bis(3-hydroxytetradecanoyl)glucosamine => Lipid X. UDP-2,3-bis(3-hydroxytetradecanoyl)glucosamine + H2O <=> UMP + Lipid X (R04549, EC 3.6.1.54). Catalysed by UDP-2,3-diacylglucosamine hydrolase: BEN76_05670.
5) UDP-2,3-bis(3-hydroxytetradecanoyl)glucosamine + Lipid X => Lipid A disaccharide. UDP-2,3-bis(3-hydroxytetradecanoyl)glucosamine + Lipid X <=> UDP + Lipid A disaccharide (R04606, EC 2.4.1.182). Catalysed by lipid-A-disaccharide synthase: BEN76_03240.
6) Lipid A disaccharide => 2,3,2'3'-Tetrakis(3-hydroxytetradecanoyl)-D-glucosaminyl-1,6-beta-D-glucosamine 1,4'-bisphosphate. ATP + Lipid A disaccharide <=> ADP + 2,3,2'3'-Tetrakis(3-hydroxytetradecanoyl)-D-glucosaminyl-1,6-beta-D-glucosamine 1,4'-bisphosphate (R04657, EC 2.7.1.130). Catalysed by tetraacyldisaccharide 4'-kinase: BEN76_02765.
7) 2,3,2'3'-Tetrakis(3-hydroxytetradecanoyl)-D-glucosaminyl-1,6-beta-D-glucosamine 1,4'-bisphosphate => 3-Deoxy-D-manno-octulosonyl-lipid IV(A). 2,3,2'3'-Tetrakis(3-hydroxytetradecanoyl)-D-glucosaminyl-1,6-beta-D-glucosamine 1,4'-bisphosphate + CMP-3-deoxy-D-manno-octulosonate <=> 3-Deoxy-D-manno-octulosonyl-lipid IV(A) + CMP (R04658, EC 2.4.99.12). Catalysed by 3-deoxy-D-manno-octulosonic-acid transferase: BEN76_12245.
8) 3-Deoxy-D-manno-octulosonyl-lipid IV(A) => KDO2-lipid IVA. 3-Deoxy-D-manno-octulosonyl-lipid IV(A) + CMP-3-deoxy-D-manno-octulosonate <=> KDO2-lipid IVA + CMP (R05074, EC 2.4.99.13). Catalysed by 3-deoxy-D-manno-octulosonic-acid transferase: BEN76_12245.
9) KDO2-lipid IVA => Lauroyl-KDO2-lipid IV(A). Dodecanoyl-[acyl-carrier protein] + KDO2-lipid IVA <=> Lauroyl-KDO2-lipid IV(A) + Acyl-carrier protein (R05146, EC 2.3.1.241). Catalysed by Kdo2-lipid IVA lauroyltransferase/acyltransferase: BEN76_01355, BEN76_15395.
10) Lauroyl-KDO2-lipid IV(A) => KDO2-lipid A. Reaction R05075. No gene is listed for this step.

Further reactions
* 1-Dephospho-KDO2-lipid A => 1-PEtN-KDO2-lipid A. Phosphatidylethanolamine + 1-Dephospho-KDO2-lipid A <=> Diacylglycerol + 1-PEtN-KDO2-lipid A (R12202, EC 2.7.8.43). Catalysed by lipid A ethanolaminephosphotransferase: BEN76_06840.
* KDO2-lipid A => KDO2-lipid A 1-(2-aminoethyl diphosphate). Phosphatidylethanolamine + KDO2-lipid A <=> Diacylglycerol + KDO2-lipid A 1-(2-aminoethyl diphosphate) (R11555, EC 2.7.8.43). Catalysed by lipid A ethanolaminephosphotransferase: BEN76_06840.
* KDO2-lipid A 1-(2-aminoethyl diphosphate) => KDO2-lipid A 1,4'-bis(2-aminoethyl diphosphate). Phosphatidylethanolamine + KDO2-lipid A 1-(2-aminoethyl diphosphate) <=> Diacylglycerol + KDO2-lipid A 1,4'-bis(2-aminoethyl diphosphate) (R11557, EC 2.7.8.43). Catalysed by lipid A ethanolaminephosphotransferase: BEN76_06840.
* KDO2-lipid A => (S)-2-Hydroxymyristate-modified lipid A. KDO2-lipid A + 2-Oxoglutarate + Oxygen <=> (S)-2-Hydroxymyristate-modified lipid A + Succinate + CO2 (R12210, EC 1.14.11.-). Catalysed by beta-hydroxylase: BEN76_14780.
* D-Arabinose 5-phosphate => 3-Deoxy-D-manno-octulosonate 8-phosphate. 3-Deoxy-D-manno-octulosonate 8-phosphate + Orthophosphate <=> Phosphoenolpyruvate + D-Arabinose 5-phosphate + H2O (R03254, EC 2.5.1.55). Catalysed by 2-dehydro-3-deoxyphosphooctonate aldolase (KDO 8-P synthase): BEN76_05915.
* 3-Deoxy-D-manno-octulosonate 8-phosphate => 3-Deoxy-D-manno-octulosonate. 3-Deoxy-D-manno-octulosonate 8-phosphate + H2O <=> 3-Deoxy-D-manno-octulosonate + Orthophosphate (R03350, EC 3.1.3.45). Catalysed by 3-deoxy-D-manno-octulosonate 8-phosphate phosphatase (KDO 8-P phosphatase): BEN76_04210.
* 3-Deoxy-D-manno-octulosonate => CMP-3-deoxy-D-manno-octulosonate. CTP + 3-Deoxy-D-manno-octulosonate <=> Diphosphate + CMP-3-deoxy-D-manno-octulosonate (R03351, EC 2.7.7.38). Catalysed by 3-deoxy-manno-octulosonate cytidylyltransferase (CMP-KDO synthetase): BEN76_02770.
* Octadecanoyl-[acyl-carrier protein] + H. pylori KDO2-lipid IVA <=> Stearoyl-KDO2-lipid IVA + Acyl-carrier protein (R12193, EC 2.3.1.-). Catalysed by Kdo2-lipid IVA lauroyltransferase/acyltransferase: BEN76_01355, BEN76_15395.
* D-Arabinose 5-phosphate <=> D-Ribulose 5-phosphate (R01530, EC 5.3.1.13). Catalysed by arabinose-5-phosphate isomerase: BEN76_04205.
* 3-Deoxy-D-manno-octulosonyl-lipid IV(A) + CMP-3-deoxy-D-manno-octulosonate <=> Di[3-deoxy-D-manno-octulosonyl]-lipid IV(A) + CMP (R06285, EC 2.4.99.13). Catalysed by 3-deoxy-D-manno-octulosonic-acid transferase: BEN76_12245.
